Pathway: Monobactam biosynthesis - Chitinophaga pinensis
KEGG pathway cpi00261
Organism: Chitinophaga pinensis (Prokaryotes > Bacteria > Bacteroidota > Chitinophaga)
Genes are placed on KEGG's reference pathway by orthology. The organism may not use every step.
Class: Metabolism > Biosynthesis of other secondary metabolites

[Reactions]
* L-Aspartate => 4-Phospho-L-aspartate. ATP + L-Aspartate <=> ADP + 4-Phospho-L-aspartate (R00480, EC 2.7.2.4). Catalysed by aspartate kinase: Cpin_3064, Cpin_6874; bifunctional aspartokinase / homoserine dehydrogenase 1: Cpin_5429.
* Sulfate => Adenylyl sulfate. ATP + Sulfate <=> Diphosphate + Adenylyl sulfate (R00529, EC 2.7.7.4). Catalysed by sulfate adenylyltransferase subunit 1: Cpin_2024; sulfate adenylyltransferase subunit 2: Cpin_2025.
* Pyruvate + L-Aspartate 4-semialdehyde => (2S,4S)-4-Hydroxy-2,3,4,5-tetrahydrodipicolinate. L-Aspartate 4-semialdehyde + Pyruvate <=> (2S,4S)-4-Hydroxy-2,3,4,5-tetrahydrodipicolinate + H2O (R10147, EC 4.3.3.7). Catalysed by 4-hydroxy-tetrahydrodipicolinate synthase: Cpin_6633.
* (2S,4S)-4-Hydroxy-2,3,4,5-tetrahydrodipicolinate => 2,3,4,5-Tetrahydrodipicolinate. 2,3,4,5-Tetrahydrodipicolinate + NAD+ + H2O <=> (2S,4S)-4-Hydroxy-2,3,4,5-tetrahydrodipicolinate + NADH + H+ (R04198, EC 1.17.1.8). Catalysed by 4-hydroxy-tetrahydrodipicolinate reductase: Cpin_2028.
* (2S,4S)-4-Hydroxy-2,3,4,5-tetrahydrodipicolinate => 2,3,4,5-Tetrahydrodipicolinate. 2,3,4,5-Tetrahydrodipicolinate + NADP+ + H2O <=> (2S,4S)-4-Hydroxy-2,3,4,5-tetrahydrodipicolinate + NADPH + H+ (R04199, EC 1.17.1.8). Catalysed by 4-hydroxy-tetrahydrodipicolinate reductase: Cpin_2028.

[Other genes on the map]
* Cpin_0537: aspartate-semialdehyde dehydrogenase [K00133; EC 1.2.1.11]
